Organism: Acetobacter syzygii. Proteins placed by automatic annotation (unreviewed entries).

Other members. Genes: acpP (B9K05_03725, A0A270BTR1)

Pathway: KDO(2)-lipid A biosynthesis (glycolipid biosynthesis) in Acetobacter syzygii.
